# Cytoskeleton organisation > cytoskeleton-plasma membrane-cell wall interface

Organism: Oropetium thomaeum
Source: MapMan bin assignment (PLAZA 5.0)

Cytoskeleton organisation > cytoskeleton-plasma membrane-cell wall interface > integrin-like protein (AT14a) (1):
Ot_Chr4_g00404

Cytoskeleton organisation > cytoskeleton-plasma membrane-cell wall interface > microtubule - plasma membrane linkage regulator (IQD13) (1):
Ot_Chr3_g13066

Identifier: 20.6
Parent bin: Cytoskeleton organisation
Child terms with annotated genes: Cytoskeleton organisation > cytoskeleton-plasma membrane-cell wall interface > integrin-like protein (AT14a) (1); Cytoskeleton organisation > cytoskeleton-plasma membrane-cell wall interface > microtubule - plasma membrane linkage regulator (IQD13) (1)
